Organism: Sphaerosporella brunnea. Proteins placed by automatic annotation (unreviewed entries).

Member: tRNA (guanine(46)-N(7))-methyltransferase (EC 2.1.1.33). Genes: TRM8 (FN846DRAFT_224648, A0A5J5ENL4)
  guanosine(46) in tRNA + S-adenosyl-L-methionine = N(7)-methylguanosine(46) in tRNA + S-adenosyl-L-homocysteine [RHEA:42708]

Pathway: N(7)-methylguanine-tRNA biosynthesis (trna modification) in Sphaerosporella brunnea.
